Organism: Flavobacterium nitrogenifigens. Proteins placed by automatic annotation (unreviewed entries).

Member: lipid IVA 3-deoxy-D-manno-octulosonic acid transferase (EC 2.4.99.12). Genes: SAMN06265220_105299 (A0A521EYV2), HNP37_000173 (A0A7W7N669)
  lipid IVA (E. coli) + CMP-3-deoxy-beta-D-manno-octulosonate = alpha-Kdo-(2->6)-lipid IVA (E. coli) + CMP + H(+) [RHEA:28066]

Pathway: LPS core biosynthesis (bacterial outer membrane biogenesis) in Flavobacterium nitrogenifigens.
